L-lysine biosynthesis via DAP pathway in Phytohabitans flavus

Class: Amino-acid biosynthesis. Proteins placed by automatic annotation (unreviewed entries).

Sub-pathway: (S)-tetrahydrodipicolinate from L-aspartate
Step 1 of 4: aspartate kinase (EC 2.7.2.4). Genes: Pflav_068120 (A0A6F8Y2Q6)
  L-aspartate + ATP = 4-phospho-L-aspartate + ADP [RHEA:23776]
Step 2 of 4: aspartate-semialdehyde dehydrogenase (EC 1.2.1.11). Genes: asd_1 (Pflav_037690, A0A6F8XU87), asd_2 (Pflav_068110, A0A6F8Y352)
  L-aspartate 4-semialdehyde + phosphate + NADP(+) = 4-phospho-L-aspartate + NADPH + H(+) [RHEA:24284]
Step 3 of 4: 4-hydroxy-tetrahydrodipicolinate synthase (EC 4.3.3.7). Genes: dapA_1 (Pflav_030040, A0A6F8XRY4), dapA2 (Pflav_087450, A0A6F8Y8B6)
  L-aspartate 4-semialdehyde + pyruvate = (2S,4S)-4-hydroxy-2,3,4,5-tetrahydrodipicolinate + H2O + H(+) [RHEA:34171]
Step 4 of 4: 4-hydroxy-tetrahydrodipicolinate reductase (EC 1.17.1.8). Genes: dapB (Pflav_087320, A0A6F8Y880)
  (S)-2,3,4,5-tetrahydrodipicolinate + NAD(+) + H2O = (2S,4S)-4-hydroxy-2,3,4,5-tetrahydrodipicolinate + NADH + H(+) [RHEA:35323]
  (S)-2,3,4,5-tetrahydrodipicolinate + NADP(+) + H2O = (2S,4S)-4-hydroxy-2,3,4,5-tetrahydrodipicolinate + NADPH + H(+) [RHEA:35331]

Sub-pathway: LL-2,6-diaminopimelate from (S)-tetrahydrodipicolinate (succinylase route)
Step 1 of 3: 2,3,4,5-tetrahydropyridine-2,6-dicarboxylate N-succinyltransferase (EC 2.3.1.117). Genes: dapD (Pflav_062770, A0A6F8Y1D6)
  (S)-2,3,4,5-tetrahydrodipicolinate + succinyl-CoA + H2O = (S)-2-succinylamino-6-oxoheptanedioate + CoA [RHEA:17325]

Sub-pathway: DL-2,6-diaminopimelate from LL-2,6-diaminopimelate
Step 1 of 1: diaminopimelate epimerase (EC 5.1.1.7). Genes: dapF (Pflav_088190, A0A6F8Y8Q1)
  (2S,6S)-2,6-diaminopimelate = meso-2,6-diaminopimelate [RHEA:15393]

Sub-pathway: L-lysine from DL-2,6-diaminopimelate
Step 1 of 1: diaminopimelate decarboxylase (EC 4.1.1.20). Genes: lysA_2 (Pflav_059260, A0A6F8Y086)
  meso-2,6-diaminopimelate + H(+) = L-lysine + CO2 [RHEA:15101]
